Propanoate degradation in Paraburkholderia fungorum

Class: Organic acid metabolism. Proteins placed by automatic annotation (unreviewed entries).

Member: aconitate hydratase (EC 4.2.1.3); 2-methylcitrate dehydratase (EC 4.2.1.79). Genes: SAMN05443245_3305 (A0A1H1GV12)
  citrate = D-threo-isocitrate [RHEA:10336]
  (2S,3S)-2-methylcitrate = 2-methyl-cis-aconitate + H2O [RHEA:17725]
Member: aconitate hydratase (EC 4.2.1.3); 2-methylisocitrate dehydratase (EC 4.2.1.99). Genes: SAMN05443245_7158 (A0A1H1JQL3)
  citrate = D-threo-isocitrate [RHEA:10336]
  (2S,3R)-3-hydroxybutane-1,2,3-tricarboxylate = 2-methyl-cis-aconitate + H2O [RHEA:17941]
